L-kynurenine degradation in Paracoccus jeotgali

Class: Amino-acid degradation. Proteins placed by automatic annotation (unreviewed entries).

Sub-pathway: L-alanine and anthranilate from L-kynurenine
Step 1 of 1: kynureninase (EC 3.7.1.3). Genes: kynU (CYR75_10950, A0A2K9MGF7)
  3-hydroxy-L-kynurenine + H2O = 3-hydroxyanthranilate + L-alanine + H(+) [RHEA:25143]
  L-kynurenine + H2O = anthranilate + L-alanine + H(+) [RHEA:16813]
